Organism: Setaria viridis
Source: MapMan bin assignment (PLAZA 5.0)

Genes assigned to this bin (2):
- LOC117849171 (uncharacterized LOC117849171)
- LOC117851892 (uncharacterized LOC117851892)

MapMan bin: Multi-process regulation > UPR (Unfolded Protein Response) signalling > S1P/S2P-bZIP17/28 pathway > regulatory co-chaperone (BAG7)
Identifier: 27.11.2.4
Parent bin: Multi-process regulation > UPR (Unfolded Protein Response) signalling > S1P/S2P-bZIP17/28 pathway
